A KEGG organism pathway
Organism: Zonotrichia leucophrys gambelii (white-crowned sparrow) (Eukaryotes > Animals > Birds > Passeriformes)
The steps and any description are KEGG's general ones. This genome's genes are matched to them by orthology.
Only part of this genome's gene assignments is listed here.

Interactions and regulation (reference wiring, genes placed by orthology)
Key: -> activation, -| inhibition, => induced expression, =| repressed expression, --- binding, -+- dissociation, ..> indirect effect, -/- lost interaction, ... state change.
PEX1 is linked to PEX6 (relation type not given)
PEX6 is linked to PEX26 (relation type not given)
PEX7 is linked to PEX5L/PEX5 (relation type not given)
PEX5L/PEX5 is linked to PEX14 (relation type not given)
PEX13 is linked to PEX14 (relation type not given)

Genes
IDH1 (135450159): isocitrate dehydrogenase [K00031; EC 1.1.1.42]
IDH2 (135452242): isocitrate dehydrogenase [K00031; EC 1.1.1.42]
XDH (135446076): xanthine dehydrogenase/oxidase [K00106; EC 1.17.1.4, 1.17.3.2]
ACOX3 (135446437): acyl-CoA oxidase [K00232; EC 1.3.3.6]
ACOX1 (135455291): acyl-CoA oxidase [K00232; EC 1.3.3.6]
DDO (135445439): D-aspartate oxidase [K00272; EC 1.4.3.1]
DAO (135454407): D-amino-acid oxidase [K00273; EC 1.4.3.3]
PIPOX (135455851): sarcosine oxidase / L-pipecolate oxidase [K00306; EC 1.5.3.1, 1.5.3.7]
PAOX (135449462): N1-acetylpolyamine oxidase [K00308; EC 1.5.3.13]
PHYH (135442794): phytanoyl-CoA hydroxylase [K00477; EC 1.14.11.18]
CRAT (135455043): carnitine O-acetyltransferase isoform X1 [K00624; EC 2.3.1.7]
GNPAT (135445694): glyceronephosphate O-acyltransferase [K00649; EC 2.3.1.42]
135448205: bile acid-CoA:amino acid N-acyltransferase [K00659; EC 2.3.1.65, 3.1.2.27, 3.1.2.2]
AGPS (135450299): alkyldihydroxyacetonephosphate synthase [K00803; EC 2.5.1.26]
AGXT (135451978): alanine-glyoxylate transaminase / serine-glyoxylate transaminase / serine-pyruvate transaminase [K00830; EC 2.6.1.44, 2.6.1.45, 2.6.1.51]
MVK (135454628): mevalonate kinase [K00869; EC 2.7.1.36]
MLYCD (135452861): malonyl-CoA decarboxylase [K01578; EC 4.1.1.9]
HMGCLL1 (135445303): hydroxymethylglutaryl-CoA lyase [K01640; EC 4.1.3.4]
HMGCL (135457136): hydroxymethylglutaryl-CoA lyase [K01640; EC 4.1.3.4]
AMACR (135459562): alpha-methylacyl-CoA racemase [K01796; EC 5.1.99.4]
ACSL1 (135446576): long-chain-fatty-acid---CoA ligase [K01897; EC 6.2.1.3]
ACSL4 (135447983): long-chain-fatty-acid---CoA ligase [K01897; EC 6.2.1.3]
ACSL5 (135449657): long-chain-fatty-acid---CoA ligase [K01897; EC 6.2.1.3]
ACSL3 (135451524): long-chain-fatty-acid---CoA ligase [K01897; EC 6.2.1.3]
ACSL6 (135453833): long-chain-fatty-acid---CoA ligase [K01897; EC 6.2.1.3]
NUDT13 (135449565): NAD+ diphosphatase [K03426; EC 3.6.1.22]
NUDT12 (135459822): NAD+ diphosphatase [K03426; EC 3.6.1.22]
CAT (135449021): catalase [K03781; EC 1.11.1.6]
SOD2 (135445542): superoxide dismutase, Fe-Mn family [K04564; EC 1.15.1.1]
SOD1 (135455545): superoxide dismutase, Cu-Zn family [K04565; EC 1.15.1.1]
ABCD2 (135442707): ATP-binding cassette, subfamily D (ALD), member 2 [K05676; EC 7.6.2.4]
ABCD3 (135451150): ATP-binding cassette, subfamily D (ALD), member 3 [K05677; EC 7.6.2.4]
ABCD4 (135448017): ATP-binding cassette, subfamily D (ALD), member 4 [K05678; EC 7.6.2.8]
CROT (135443705): carnitine O-octanoyltransferase [K05940; EC 2.3.1.137]
PEX2 (135444505): peroxin-2 [K06664; EC 2.3.2.27, 2.3.2.36]
ACAA1 (135443549): acetyl-CoA acyltransferase 1 [K07513; EC 2.3.1.16]
EHHADH (135451733): enoyl-CoA hydratase / 3-hydroxyacyl-CoA dehydrogenase / 3,2-trans-enoyl-CoA isomerase [K07514; EC 4.2.1.17, 1.1.1.35, 5.3.3.8]
PECR (135450577): peroxisomal trans-2-enoyl-CoA reductase [K07753; EC 1.3.1.38]
135441653: soluble epoxide hydrolase / lipid-phosphate phosphatase [K08726; EC 3.3.2.10, 3.1.3.76]
EPHX2 (135445122): soluble epoxide hydrolase / lipid-phosphate phosphatase [K08726; EC 3.3.2.10, 3.1.3.76]
SLC27A5 (135460489): solute carrier family 27 (fatty acid transporter), member 2 [K08746; EC 6.2.1.-, 6.2.1.3]
SCP2 (135451084): sterol carrier protein 2 [K08764; EC 2.3.1.176]
ACOX2 (135453279): 3alpha,7alpha,12alpha-trihydroxy-5beta-cholestanoyl-CoA 24-hydroxylase [K10214; EC 1.17.99.3]
135442009: dehydrogenase/reductase SDR family member 4 [K11147; EC 1.1.-.-]
HAO2 (135442711): (S)-2-hydroxy-acid oxidase [K11517; EC 1.1.3.15]
HAO1 (135445059): (S)-2-hydroxy-acid oxidase [K11517; EC 1.1.3.15]
ACOT8 (135456454): acyl-CoA thioesterase 8 [K11992; EC 3.1.2.27]
HACL1 (135443843): 2-hydroxyacyl-CoA lyase [K12261; EC 4.1.2.63]
HSD17B4 (135459372): (3R)-3-hydroxyacyl-CoA dehydrogenase / 3a,7a,12a-trihydroxy-5b-cholest-24-enoyl-CoA hydratase / enoyl-CoA hydratase 2 [K12405; EC 1.1.1.-, 4.2.1.107, 4.2.1.119]
DECR2 (135454240): 2,4-dienoyl-CoA reductase [(3E)-enoyl-CoA-producing], peroxisomal [K13237; EC 1.3.1.124]
ECI2 (135444128): Delta3-Delta2-enoyl-CoA isomerase [K13239; EC 5.3.3.8]
NOS2 (135455881): nitric-oxide synthase, inducible [K13241; EC 1.14.13.39]
PMVK (135457774): phosphomevalonate kinase [K13273; EC 2.7.4.2]
PRDX1 (135450971): peroxiredoxin 1 [K13279; EC 1.11.1.24]
GSTK1 (135453321): glutathione S-transferase kappa 1 [K13299; EC 2.5.1.18]
PEX16 (135448872): peroxin-16 [K13335]
PEX3 (135445587): peroxin-3 [K13336]
PEX19 (135457872): peroxin-19 [K13337]
PEX1 (135443728): peroxin-1 [K13338; EC 3.6.4.-]
PEX6 (135446100): peroxin-6 [K13339; EC 3.6.4.-]
PEX26 (135459480): peroxin-26 [K13340]
PEX7 (135445609): peroxin-7 [K13341]
PEX5L (135451951): peroxin-5 [K13342]
PEX5 (135453145): peroxin-5 [K13342]
PEX14 (135456626): peroxin-14 [K13343]
PEX13 (135446169): peroxin-13 [K13344]
PEX12 (135455972): peroxin-12 [K13345]
PEX10 (135456604): peroxin-10 [K13346; EC 2.3.2.27]
MPV17 (135446279): protein Mpv17 [K13348]
MPV17L2 (135458801): protein Mpv17 [K13348]
BMERB1 (135454035): Mpv17-like protein [K13349]
PXMP4 (135456254): peroxisomal membrane protein 4 [K13350]
PEX11A (135452267): peroxin-11A [K13351]
PEX11B (135457852): peroxin-11B [K13352]
PEX11G (135458931): peroxin-11C [K13353]
SLC25A17 (135442490): solute carrier family 25 (peroxisomal adenine nucleotide transporter), member 17 [K13354]
NUDT19 (135452634): acyl-coenzyme A diphosphatase NUDT19, mitochondrial [K13355; EC 3.6.1.77]
135442230: alcohol-forming fatty acyl-CoA reductase [K13356; EC 1.2.1.84]
FAR1 (135449131): alcohol-forming fatty acyl-CoA reductase [K13356; EC 1.2.1.84]
NUDT7 (135452729): peroxisomal coenzyme A diphosphatase NUDT7 [K17879; EC 3.6.1.77]

Name of this pathway: Peroxisome - Zonotrichia leucophrys gambelii (white-crowned sparrow)
KEGG pathway zle04146
Class: Cellular Processes > Transport and catabolism
